Complex: Predicted complex CASP4-CASP5
Organism: Homo sapiens
Complex Portal accession: CPX-16153

Components:
1. CASP4 (Caspase-4, UniProt P49662)
2. CASP5 (Caspase-5, UniProt P51878)

hu.MAP: huMAP3_01916.1
Evidence: machine learning method evidence used in automatic assertion (ECO:0008004)